MapMan bin: Nucleotide metabolism > pyrimidines > catabolism > pseudouridine catabolic pathway
Species: Sorghum bicolor
Database: MapMan bin assignment (PLAZA 5.0)
Identifier: 6.2.4.7
Parent bin: Nucleotide metabolism > pyrimidines > catabolism
Child terms with annotated genes: Nucleotide metabolism > pyrimidines > catabolism > pseudouridine catabolic pathway > pseudouridine kinase (PUKI) (1); Nucleotide metabolism > pyrimidines > catabolism > pseudouridine catabolic pathway > pseudouridine monophosphate glycosylase (PUMY) (1)

Nucleotide metabolism > pyrimidines > catabolism > pseudouridine catabolic pathway > pseudouridine kinase (PUKI) (1):
- LOC8077898 (pseudouridine kinase)

Nucleotide metabolism > pyrimidines > catabolism > pseudouridine catabolic pathway > pseudouridine monophosphate glycosylase (PUMY) (1):
- LOC8061374 (pseudouridine-5'-phosphate glycosidase)
